S-adenosyl-L-methionine biosynthesis in Photobacterium andalusiense

Class: Amino-acid biosynthesis. Proteins placed by automatic annotation (unreviewed entries).

Sub-pathway: S-adenosyl-L-methionine from L-methionine
Step 1 of 1: methionine adenosyltransferase (EC 2.5.1.6). Genes: metK (PAND9192_02643, A0A1Y6MIF1)
  L-methionine + ATP + H2O = S-adenosyl-L-methionine + phosphate + diphosphate [RHEA:21080]
